Mureine biosynthesis in Caldalkalibacillus thermarum TA2.A1

Genome GCF_019856495.1 (Bacilli); 11 of 11 orthologous groups present.

- MurA, UDP-N-acetylglucosamine enolpyruvyl transferase (COG0766; EC 2.5.1.7): HUR95_RS01640 (WP_007506123.1, 442 aa), HUR95_RS01865 (WP_007504631.1, 428 aa)
  phosphoenolpyruvate + UDP-N-acetyl-alpha-D-glucosamine = UDP-N-acetyl-3-O-(1-carboxyvinyl)-alpha-D-glucosamine + phosphate
- MurB, UDP-N-acetylmuramate dehydrogenase (COG0812; 1.3.1.98): HUR95_RS12450 (WP_007505639.1, 302 aa)
  UDP-N-acetyl-alpha-D-muramate + NADP(+) = UDP-N-acetyl-3-O-(1-carboxyvinyl)-alpha-D-glucosamine + NADPH + H(+)
- MurC, UDP-N-acetylmuramate-alanine ligase (COG0773; EC 6.3.2.8): HUR95_RS07225 (WP_042685524.1, 433 aa)
  UDP-N-acetyl-alpha-D-muramate + L-alanine + ATP = UDP-N-acetyl-alpha-D-muramoyl-L-alanine + ADP + phosphate + H(+)
- MurD, UDP-N-acetylmuramoylalanine-D-glutamate ligase (COG0771; EC 6.3.2.9): HUR95_RS12465 (WP_222822620.1, 450 aa)
  UDP-N-acetyl-alpha-D-muramoyl-L-alanine + D-glutamate + ATP = UDP-N-acetyl-alpha-D-muramoyl-L-alanyl-D-glutamate + ADP + phosphate + H(+)
- MurE, UDP-N-acetylmuramyl tripeptide synthase (COG0769; EC 6.3.2.13): HUR95_RS12475 (WP_007505634.1, 508 aa)
  UDP-N-acetyl-alpha-D-muramoyl-L-alanyl-D-glutamate + meso-2,6-diaminopimelate + ATP = UDP-N-acetyl-alpha-D-muramoyl-L-alanyl-gamma-D-glutamyl-meso-2,6-diaminopimelate + ADP + phosphate + H(+)
- MurF, UDP-N-acetylmuramyl pentapeptide synthase (COG0770; EC 6.3.2.10): HUR95_RS09195 (WP_007504809.1, 450 aa)
  UDP-N-acetyl-alpha-D-muramoyl-L-alanyl-gamma-D-glutamyl-L-lysine + D-alanyl-D-alanine + ATP = UDP-N-acetyl-alpha-D-muramoyl-L-alanyl-gamma-D-glutamyl-L-lysyl-D-alanyl-D-alanine + ADP + phosphate + H(+)
- Rfe, UDP-N-acetylmuramyl pentapeptide phosphotransferase/UDP-N-acetylglucosamine-1-phosphate transferase (COG0472; EC 2.7.8.13): HUR95_RS00940 (WP_007505774.1, 370 aa), HUR95_RS12470 (WP_007505635.1, 319 aa)
  UDP-N-acetyl-alpha-D-muramoyl-L-alanyl-gamma-D-glutamyl-L-lysyl-D-alanyl-D-alanine + di-trans,octa-cis-undecaprenyl phosphate = Mur2Ac(oyl-L-Ala-gamma-D-Glu-L-Lys-D-Ala-D-Ala)-di-trans,octa-cis-undecaprenyl diphosphate + UMP
- MurG, UDP-N-acetylglucosamine:LPS N-acetylglucosamine transferase (COG0707; EC 2.4.1.227): HUR95_RS07680 (WP_222823161.1, 367 aa), HUR95_RS12455 (WP_007505638.1, 370 aa)
  Mur2Ac(oyl-L-Ala-gamma-D-Glu-L-Lys-D-Ala-D-Ala)-di-trans,octa-cis-undecaprenyl diphosphate + UDP-N-acetyl-alpha-D-glucosamine = beta-D-GlcNAc-(1->4)-Mur2Ac(oyl-L-Ala-gamma-D-Glu-L-Lys-D-Ala-D-Ala)-di-trans,octa-cis-undecaprenyl diphosphate + UDP + H(+)
- MurI, Glutamate racemase (COG0796; EC 5.1.1.3): HUR95_RS15080 (WP_007506279.1, 281 aa)
  L-glutamate = D-glutamate
- DdlA, D-alanine-D-alanine ligase (COG1181; EC 6.3.2.4): HUR95_RS09190 (WP_007504811.1, 357 aa)
  2 D-alanine + ATP = D-alanyl-D-alanine + ADP + phosphate + H(+)
- Alr, Alanine racemase (COG0787; EC 5.1.1.1): HUR95_RS04025 (WP_007504755.1, 396 aa)
  L-alanine = D-alanine
